# Hepatocellular carcinoma - Delphinus delphis (saddleback dolphin)
KEGG pathway ddp05225
Organism: Delphinus delphis (saddleback dolphin) (Eukaryotes > Animals > Mammals > Artiodactyla)
Genes are placed on KEGG's reference pathway by orthology. The organism may not use every step.
Class: Human Diseases > Cancer: specific types

Hepatocellular carcinoma (HCC) is a major type of primary liver cancer and one of the rare human neoplasms etiologically linked to viral factors. It has been shown that, after HBV/HCV infection and alcohol or aflatoxin B1 exposure, genetic and epigenetic changes occur. The recurrent mutated genes were found to be highly enriched in multiple key driver signaling processes, including telomere maintenance, TP53, cell cycle regulation, the Wnt/beta-catenin pathway (CTNNB1 and AXIN1), the phosphatidylinositol-3 kinase (PI3K)/AKT/mammalian target of rapamycin (mTOR) pathway. Recent studies using whole-exome sequencing have revealed recurrent mutations in new driver genes involved in the chromatin remodelling (ARID1A and ARID2) and the oxidative stress (NFE2L2) pathways.

Interactions and regulation (reference wiring, genes placed by orthology):
* TGFA activates EGFR.
* EGFR activates SHC1 group (SHC1, SHC2, SHC3, SHC4) and PIK3CA group (PIK3CA, PIK3CB, PIK3CD, PIK3R3, PIK3R2, PIK3R1).
* EGFR indirectly activates PLCG1/PLCG2.
* SHC1 group activates GRB2.
* GRB2 activates SOS2/SOS1/132422317 [SOS].
* SOS2/SOS1/132422317 [SOS] activates HRAS group (HRAS, KRAS, NRAS, 132422776 [HRAS]).
* HRAS group activates ARAF/BRAF/RAF1.
* ARAF/BRAF/RAF1 activates MAP2K1/MAP2K2 by phosphorylation.
* MAP2K1/MAP2K2 activates MAPK1/MAPK3 by phosphorylation.
* PLCG1/PLCG2 activates D-myo-Inositol 1,4,5-trisphosphate and Diacylglycerol.
* Diacylglycerol activates PRKCA/PRKCB/PRKCG.
* PRKCA/PRKCB/PRKCG activates ELK1.
* PIK3CA group activates Phosphatidylinositol-3,4,5-trisphosphate.
* Phosphatidylinositol-3,4,5-trisphosphate activates AKT3/AKT2/AKT1.
* AKT3/AKT2/AKT1 indirectly activates MTOR.
* AKT3/AKT2/AKT1 inhibits BAD.
* BAD inhibits BCL2L1.
* MTOR activates RPS6KB1/RPS6KB2.
* Calcium cation activates PRKCA/PRKCB/PRKCG.
* RB1 has lost its interaction with E2F1/E2F2/E2F3.
* IGF2 activates IGF1R.
* IGF1R activates SHC1 group and PIK3CA group.
* TERT activates DNA.
* PTEN has lost its interaction with Phosphatidylinositol-3,4,5-trisphosphate.
* TP53 has lost its interaction with CDKN1A, GADD45B/GADD45G/GADD45A, BAX, BAK1, DDB2 and POLK.
* 132426682 [CDKN2A] has lost its interaction with the complex of CDK4/CDK6 + CCND1.
* The complex of CDK4/CDK6 + CCND1 phosphorylates RB1.
* RB1 dissociates from E2F1/E2F2/E2F3.
* TGFB1/TGFB2/TGFB3 activates the complex of TGFBR1 + TGFBR2.
* The complex of TGFBR1 + TGFBR2 has lost its interaction with SMAD2/SMAD3.
* SMAD2/SMAD3 binds SMAD4.
* WNT1 group (WNT1, WNT2, WNT2B, WNT4, WNT5A, WNT5B, WNT6, WNT7A, WNT7B, WNT9B, WNT9A, WNT10A, WNT10B, WNT11, WNT16) activates the complex of LRP5/LRP6 + FZD7 group (FZD7, FZD1, FZD2, FZD3, FZD4, FZD8, FZD5, FZD6, FZD10, FZD9).
* FZD7 group activates DVL2/DVL3/DVL1.
* DVL2/DVL3/DVL1 binds FRAT2.
* DVL2/DVL3/DVL1 inhibits GSK3B.
* Superoxide inhibits KEAP1.
* KEAP1 inhibits NFE2L2.
* Acrolein inhibits KEAP1.
* Hydroperoxyl radical inhibits KEAP1.
* 4-Hydroxynonenal inhibits KEAP1.
* The complex of AXIN1/AXIN2 + APC2/APC + GSK3B inhibits the complex of CSNK1A1 + CTNNB1 by phosphorylation.
* Hydrogen peroxide inhibits KEAP1.
* Nitric oxide inhibits KEAP1.
* CTNNB1 activates TCF7/TCF7L2/LEF1.
* TCF7/TCF7L2/LEF1 induces expression of MYC and CCND1.
* Hydroxyl radical inhibits KEAP1.
* NFE2L2 induces expression of HMOX1, NQO1, MGST2 group (MGST2, GSTA4, MGST1, MGST3, GSTO2, GSTP1, 132421842 [GST], 132431927 [GST], 132431930 [GST], 132434985 [GST], 132436049 [GST], 132436425 [GST], 132436426 [GST], 132436541 [GST], 132439639 [GST], 132429298 [GSTP]) and TXNRD3/TXNRD1/TXNRD2.
* HGF activates MET.
* MET activates GRB2 and GAB1.
* GAB1 activates PIK3CA group.
* AKT3/AKT2/AKT1 inhibits BAD by phosphorylation.
* The complex of ARID1A/ARID1B + ACTG1/ACTB/132439203 [ACTB_G1] + PHF10/DPF1/DPF3 + ACTL6A/ACTL6B + SMARCD2/SMARCD3/SMARCD1 + SMARCE1 binds the complex of SMARCB1 + SMARCC1/SMARCC2 + SMARCA4/SMARCA2.
* The complex of SMARCB1 + SMARCC1/SMARCC2 + SMARCA4/SMARCA2 binds the complex of ARID2 + PBRM1 + SMARCE1 + BRD7 + ACTG1/ACTB/132439203 [ACTB_G1] + ACTL6A/ACTL6B + SMARCD2/SMARCD3/SMARCD1 + PHF10/DPF1/DPF3.

Genes:
* WNT2 (132430712): wingless-type MMTV integration site family, member 2 [K00182]
* WNT2B (132435237): wingless-type MMTV integration site family, member 2 [K00182]
* NQO1 (132416065): (RefSeq) LOW QUALITY PROTEIN: NAD(P)H dehydrogenase [quinone] 1 [K00355; EC 1.6.5.2]
* WNT4 (132414199): wingless-type MMTV integration site family, member 4 [K00408]
* WNT5A (132432392): wingless-type MMTV integration site family, member 5 [K00444]
* WNT5B (132434370): wingless-type MMTV integration site family, member 5 [K00444]
* WNT6 (132428005): wingless-type MMTV integration site family, member 6 [K00445]
* HMOX1 (132434042): (RefSeq) heme oxygenase 1 [K00510; EC 1.14.14.18]
* WNT7A (132431750): wingless-type MMTV integration site family, member 7 [K00572]
* WNT7B (132433376): wingless-type MMTV integration site family, member 7 [K00572]
* 132421842: glutathione S-transferase Mu 3 [K00799; EC 2.5.1.18]
* MGST2 (132425308): (RefSeq) microsomal glutathione S-transferase 2 [K00799; EC 2.5.1.18]
* 132431927: glutathione S-transferase A2 [K00799; EC 2.5.1.18]
* GSTA4 (132431928): (RefSeq) glutathione S-transferase A4 isoform X1 [K00799; EC 2.5.1.18]
* 132431930: glutathione S-transferase A2-like [K00799; EC 2.5.1.18]
* MGST1 (132433520): (RefSeq) microsomal glutathione S-transferase 1 isoform X1 [K00799; EC 2.5.1.18]
* 132434985: LOW QUALITY PROTEIN: glutathione S-transferase Mu 1-like [K00799; EC 2.5.1.18]
* 132436049: glutathione S-transferase theta-3-like isoform X1 [K00799; EC 2.5.1.18]
* 132436425: glutathione S-transferase theta-4 [K00799; EC 2.5.1.18]
* 132436426: glutathione S-transferase theta-2-like [K00799; EC 2.5.1.18]
* 132436541: LOW QUALITY PROTEIN: glutathione S-transferase theta-1-like [K00799; EC 2.5.1.18]
* MGST3 (132439021): (RefSeq) glutathione S-transferase 3, mitochondrial isoform X1 [K00799; EC 2.5.1.18]
* 132439639: glutathione S-transferase omega-1 isoform X1 [K00799; EC 2.5.1.18]
* GSTO2 (132439640): (RefSeq) glutathione S-transferase omega-2 [K00799; EC 2.5.1.18]
* PIK3CA (132424916): (RefSeq) phosphatidylinositol 4,5-bisphosphate 3-kinase catalytic subunit alpha isoform [K00922; EC 2.7.1.153]
* PIK3CB (132425021): (RefSeq) phosphatidylinositol 4,5-bisphosphate 3-kinase catalytic subunit beta isoform [K00922; EC 2.7.1.153]
* PIK3CD (132426919): (RefSeq) phosphatidylinositol 4,5-bisphosphate 3-kinase catalytic subunit delta isoform [K00922; EC 2.7.1.153]
* WNT9B (132414948): wingless-type MMTV integration site family, member 9 [K01064]
* WNT9A (132421905): wingless-type MMTV integration site family, member 9 [K01064]
* PTEN (132439179): (RefSeq) phosphatidylinositol 3,4,5-trisphosphate 3-phosphatase and dual-specificity protein phosphatase PTEN [K01110; EC 3.1.3.16, 3.1.3.48, 3.1.3.67]
* PLCG1 (132437548): (RefSeq) 1-phosphatidylinositol 4,5-bisphosphate phosphodiesterase gamma-1 isoform X1 [K01116; EC 3.1.4.11]
* WNT10A (132428004): wingless-type MMTV integration site family, member 10 [K01357]
* WNT10B (132434516): wingless-type MMTV integration site family, member 10 [K01357]
* WNT11 (132429058): wingless-type MMTV integration site family, member 11 [K01384]
* WNT16 (132430720): wingless-type MMTV integration site family, member 16 [K01558]
* APC2 (132422560): (RefSeq) adenomatous polyposis coli protein 2 isoform X1 [K02085]
* APC (132423367): (RefSeq) adenomatous polyposis coli protein isoform X1 [K02085]
* CDK4 (132433825): (RefSeq) cyclin-dependent kinase 4 isoform X1 [K02089; EC 2.7.11.22]
* CDK6 (132431042): (RefSeq) cyclin-dependent kinase 6 [K02091; EC 2.7.11.22]
* CTNNB1 (132432205): catenin beta 1 [K02105]
* AXIN1 (132437851): axin 1 [K02157]
* BAD (132430030): Bcl-2-antagonist of cell death [K02158]
* BAX (132416829): apoptosis regulator BAX [K02159]
* FZD2 (132415337): frizzled 2 [K02235]
* FZD3 (132427581): frizzled 3 [K02329]
* DVL2 (132414420): segment polarity protein dishevelled [K02353]
* DVL3 (132424883): segment polarity protein dishevelled [K02353]
* DVL1 (132426075): segment polarity protein dishevelled [K02353]
* FZD4 (132429617): frizzled 4 [K02354]
* FZD8 (132421088): frizzled 5/8 [K02375]
* FZD5 (132428405): frizzled 5/8 [K02375]
* FZD6 (132413199): frizzled 6 [K02376]
* FZD7 (132428434): frizzled 1/7 [K02432]
* FZD1 (132431052): frizzled 1/7 [K02432]
* TCF7 (132423285): transcription factor 7 [K02620]
* PIK3R3 (132420358): phosphoinositide-3-kinase regulatory subunit alpha/beta/delta [K02649]
* PIK3R2 (132422912): phosphoinositide-3-kinase regulatory subunit alpha/beta/delta [K02649]
* PIK3R1 (132423528): phosphoinositide-3-kinase regulatory subunit alpha/beta/delta [K02649]
* PRKCA (132414178): (RefSeq) protein kinase C alpha type [K02677; EC 2.7.11.13]
* 132422776: GTPase HRas [K02833]
* HRAS (132430204): GTPase HRas [K02833]
* FZD10 (132436440): frizzled 9/10 [K02842]
* FZD9 (132438855): frizzled 9/10 [K02842]
* LRP5 (132430143): low density lipoprotein receptor-related protein 5/6 [K03068]
* LRP6 (132433503): low density lipoprotein receptor-related protein 5/6 [K03068]
* GSK3B (132424716): (RefSeq) glycogen synthase kinase-3 beta isoform X1 [K03083; EC 2.7.11.26]
* FRAT2 (132439752): frequently rearranged in advanced T-cell lymphomas 2 [K03096]
* SOS2 (132420292): son of sevenless [K03099]
* 132422317: son of sevenless [K03099]
* SOS1 (132434967): son of sevenless [K03099]
* WNT1 (132434517): wingless-type MMTV integration site family, member 1 [K03209]
* POLK (132423491): (RefSeq) DNA polymerase kappa [K03511; EC 2.7.7.7]
* EGFR (132430855): (RefSeq) epidermal growth factor receptor isoform X1 [K04361; EC 2.7.10.1]
* GRB2 (132414414): growth factor receptor-bound protein 2 [K04364]
* BRAF (132431249): (RefSeq) serine/threonine-protein kinase B-raf isoform X1 [K04365; EC 2.7.11.1]
* RAF1 (132432526): (RefSeq) RAF proto-oncogene serine/threonine-protein kinase [K04366; EC 2.7.11.1]
* MAP2K1 (132420885): (RefSeq) dual specificity mitogen-activated protein kinase kinase 1 [K04368; EC 2.7.12.2]
* MAP2K2 (132422634): (RefSeq) dual specificity mitogen-activated protein kinase kinase 2 [K04369; EC 2.7.12.2]
* MAPK1 (132436061): (RefSeq) mitogen-activated protein kinase 1 isoform X1 [K04371; EC 2.7.11.24]
* MAPK3 (132438124): (RefSeq) mitogen-activated protein kinase 3 [K04371; EC 2.7.11.24]
* ELK1 (132418027): ETS domain-containing protein Elk-1 [K04375]
* MYC (132413270): Myc proto-oncogene protein [K04377]
* AXIN2 (132414108): (RefSeq) axin-2 [K04385]
* TGFBR2 (132432126): TGF-beta receptor type-2 isoform X1 [K04388; EC 2.7.11.30]
* GADD45B (132422569): (RefSeq) growth arrest and DNA damage-inducible protein GADD45 beta isoform X1 [K04402]
* GADD45G (132426752): (RefSeq) growth arrest and DNA damage-inducible protein GADD45 gamma [K04402]
* GADD45A (132432856): (RefSeq) growth arrest and DNA damage-inducible protein GADD45 alpha [K04402]
* TP53 (132415287): (RefSeq) cellular tumor antigen p53 [K04451]
* AKT3 (132414392): (RefSeq) RAC-gamma serine/threonine-protein kinase isoform X1 [K04456; EC 2.7.11.1]
* AKT2 (132416502): (RefSeq) RAC-beta serine/threonine-protein kinase [K04456; EC 2.7.11.1]
* AKT1 (132419946): (RefSeq) RAC-alpha serine/threonine-protein kinase isoform X1 [K04456; EC 2.7.11.1]
* TCF7L2 (132439596): transcription factor 7-like 2 [K04491]
* LEF1 (132425554): lymphoid enhancer-binding factor 1 [K04492]
* SMAD2 (132436266): mothers against decapentaplegic homolog 2 [K04500]
* SMAD4 (132436288): mothers against decapentaplegic homolog 4 [K04501]
* CCND1 (132430150): G1/S-specific cyclin-D1 [K04503]
* BCL2L1 (132437731): (RefSeq) bcl-2-like protein 1 [K04570]
* TGFBR1 (132427215): TGF-beta receptor type-1 isoform X1 [K04674; EC 2.7.11.30]
* RPS6KB1 (132414081): (RefSeq) ribosomal protein S6 kinase beta-1 isoform X1 [K04688; EC 2.7.11.1]
* RPS6KB2 (132430126): (RefSeq) ribosomal protein S6 kinase beta-2 isoform X1 [K04688; EC 2.7.11.1]
* IGF1R (132420760): (RefSeq) insulin-like growth factor 1 receptor [K05087; EC 2.7.10.1]
* MET (132431157): (RefSeq) hepatocyte growth factor receptor isoform X1 [K05099; EC 2.7.10.1]
* HGF (132430960): hepatocyte growth factor [K05460]
* NFE2L2 (132428536): nuclear factor erythroid 2-related factor 2 [K05638]
* ACTG1 (132414321): (RefSeq) actin, cytoplasmic 2 [K05692]
* ACTB (132438365): (RefSeq) actin, cytoplasmic 1 [K05692]
* 132439203: actin, cytoplasmic 1-like [K05692]
* PLCG2 (132415852): (RefSeq) 1-phosphatidylinositol 4,5-bisphosphate phosphodiesterase gamma-2 [K05859; EC 3.1.4.11]
* SHC1 (132437556): SHC-transforming protein 1 [K06279]
* RB1 (132413943): retinoblastoma-associated protein [K06618]
* E2F3 (132431801): transcription factor E2F3 [K06620]
* 132426682: cyclin-dependent kinase inhibitor 2A [K06621]
* CDKN1A (132432044): cyclin-dependent kinase inhibitor 1A [K06625]
* MTOR (132427114): (RefSeq) serine/threonine-protein kinase mTOR [K07203; EC 2.7.11.1]
* KRAS (132433553): GTPase KRas [K07827]
* NRAS (132435506): GTPase NRas [K07828]
* TGFA (132435396): transforming growth factor, alpha [K08774]
* ARAF (132418538): (RefSeq) serine/threonine-protein kinase A-Raf isoform X1 [K08845; EC 2.7.11.1]
* CSNK1A1 (132423159): (RefSeq) casein kinase I isoform X1 [K08957; EC 2.7.11.1]
* E2F2 (132428293): transcription factor E2F2 [K09389]
* GAB1 (132425791): GRB2-associated-binding protein 1 [K09593]
* DDB2 (132429917): DNA damage-binding protein 2 [K10140]
* KEAP1 (132422760): kelch-like protein 19 [K10456]
* TERT (132422332): (RefSeq) telomerase reverse transcriptase isoform X1 [K11126; EC 2.7.7.49]
* ACTL6A (132424911): (RefSeq) actin-like protein 6A [K11340]
* SMARCA4 (132422774): (RefSeq) transcription activator BRG1 isoform X1 [K11647; EC 5.6.2.-]
* SMARCA2 (132427324): (RefSeq) probable global transcription activator SNF2L2 [K11647; EC 5.6.2.-]
* SMARCB1 (132436054): (RefSeq) SWI\/SNF-related matrix-associated actin-dependent regulator of chromatin subfamily B member 1 isoform X1 [K11648]
* SMARCC1 (132432250): (RefSeq) SWI\/SNF complex subunit SMARCC1 isoform X1 [K11649]
* SMARCC2 (132433772): (RefSeq) SWI\/SNF complex subunit SMARCC2 isoform X1 [K11649]
* SMARCD2 (132414754): (RefSeq) SWI\/SNF-related matrix-associated actin-dependent regulator of chromatin subfamily D member 2 isoform X1 [K11650]
* SMARCD3 (132431310): (RefSeq) SWI\/SNF-related matrix-associated actin-dependent regulator of chromatin subfamily D member 3 isoform X1 [K11650]
* SMARCD1 (132433670): (RefSeq) SWI\/SNF-related matrix-associated actin-dependent regulator of chromatin subfamily D member 1 [K11650]
* SMARCE1 (132414512): (RefSeq) SWI\/SNF-related matrix-associated actin-dependent regulator of chromatin subfamily E member 1 isoform X1 [K11651]
* ACTL6B (132438876): (RefSeq) actin-like protein 6B [K11652]
* ARID1A (132428717): (RefSeq) AT-rich interactive domain-containing protein 1A isoform X1 [K11653]
* ARID1B (132436826): (RefSeq) AT-rich interactive domain-containing protein 1B isoform X1 [K11653]
* BRD7 (132417138): (RefSeq) bromodomain-containing protein 7 isoform X1 [K11723]
* PBRM1 (132432363): (RefSeq) protein polybromo-1 isoform X1 [K11757]
* ARID2 (132433615): (RefSeq) AT-rich interactive domain-containing protein 2 isoform X1 [K11765]
* TGFB1 (132416473): transforming growth factor beta-1 proprotein isoform X1 [K13375]
* TGFB2 (132415140): transforming growth factor beta-2 proprotein isoform X1 [K13376]
* TGFB3 (132419482): transforming growth factor beta-3 proprotein [K13377]
* IGF2 (132430172): insulin-like growth factor 2 [K13769]
* BAK1 (132432086): Bcl-2 homologous antagonist/killer [K14021]
* SHC2 (132422522): SHC-transforming protein 2 [K17447]
* SHC3 (132426750): SHC-transforming protein 3 [K17448]
* SHC4 (132420612): SHC-transforming protein 4 [K17449]
* E2F1 (132438531): transcription factor E2F1 [K17454]
* PRKCB (132438084): (RefSeq) protein kinase C beta type isoform X1 [K19662; EC 2.7.11.13]
* PRKCG (132416660): (RefSeq) protein kinase C gamma type [K19663; EC 2.7.11.13]
* TXNRD3 (132432936): (RefSeq) thioredoxin reductase 3 [K22182; EC 1.8.1.9]
* TXNRD1 (132434012): (RefSeq) thioredoxin reductase 1, cytoplasmic [K22182; EC 1.8.1.9]
* TXNRD2 (132436100): (RefSeq) thioredoxin reductase 2, mitochondrial [K22182; EC 1.8.1.9]
* PHF10 (132436775): (RefSeq) PHD finger protein 10 isoform X1 [K22197]
* DPF1 (132416864): (RefSeq) zinc finger protein neuro-d4 isoform X1 [K22198]
* DPF3 (132420153): (RefSeq) zinc finger protein DPF3 [K22198]
* SMAD3 (132420878): mothers against decapentaplegic homolog 3 [K23605]
* GSTP1 (132429297): (RefSeq) glutathione S-transferase P [K23790; EC 2.5.1.18]
* 132429298: glutathione S-transferase P [K23790; EC 2.5.1.18]
